NAD salvage pathway I (PNC VI cycle) in Microchloropsis gaditana
Subsystem of 16bestgem Nannochloropsis gaditana, a genome-scale metabolic model of Microchloropsis gaditana. It holds 6 reactions and 7 genes.

reaction | equation | compartment | EC | gene rule | PMID
NAD+ phosphohydrolase | NAD+ + H2O → AMP + β-nicotinamide D-ribonucleotide + 2 H+ | cytosol | - | Naga_100070g22 | -
Nicotinamide amidohydrolase | nicotinamide + H2O → ammonium + nicotinate | cytosol | - | Naga_100024g63 | -
Nicotinate D-ribonucleotide:pyrophosphate phosphoribosyltransferase | nicotinate + 5-phospho-α-D-ribose 1-diphosphate + ATP + H2O → β-nicotinate D-ribonucleotide + diphosphate + ADP + phosphate | cytosol | - | Naga_100003g176 | -
nicotinate-nucleotide adenylyltransferase | β-nicotinate D-ribonucleotide + ATP + H+ → nicotinate adenine dinucleotide + diphosphate | cytosol | - | (Naga_101068g1) or (Naga_100155g5) or (Naga_100032g31) | -
Glutamine-dependent NAD(+) synthetase | ATP + nicotinate adenine dinucleotide + L-glutamine + H2O → H+ + L-glutamate + AMP + diphosphate + NAD+ | cytosol | - | Naga_100061g20 | -
Deamino-NAD+:ammonia ligase (AMP-forming) | ammonium + ATP + nicotinate adenine dinucleotide → H+ + AMP + diphosphate + NAD+ | cytosol | - | Naga_100061g20 | -

Genes: Naga_100061g20, Naga_100070g22, Naga_101068g1, Naga_100155g5, Naga_100032g31, Naga_100024g63, Naga_100003g176